A KEGG organism pathway
Organism: Caulifigura coniformis (Prokaryotes > Bacteria > Planctomycetota > Caulifigura)
Derived from the reference map by orthology, which does not show that the pathway is active here.
Only part of this genome's gene assignments is listed here.

Reactions:
* Geranylgeranyl diphosphate => Prephytoene diphosphate. 2 Geranylgeranyl diphosphate <=> Diphosphate + Prephytoene diphosphate (R02065, EC 2.5.1.32). Catalysed by 15-cis-phytoene synthase: crtB_1 (Pan44_04150).
* Prephytoene diphosphate => 15-cis-Phytoene. Prephytoene diphosphate <=> Diphosphate + 15-cis-Phytoene (R04218, EC 2.5.1.32). Catalysed by 15-cis-phytoene synthase: crtB_1.
* Prephytoene diphosphate => 15-cis-Phytoene. Prephytoene diphosphate <=> all-trans-Phytoene + Diphosphate (R07270, EC 2.5.1.32). Catalysed by 15-cis-phytoene synthase: crtB_1.

This pathway is Carotenoid biosynthesis - Caulifigura coniformis.
KEGG pathway ccos00906
Class: Metabolism > Metabolism of terpenoids and polyketides
